Organism: Fructilactobacillus fructivorans. Proteins placed by automatic annotation (unreviewed entries).

Sub-pathway: ppGpp from GTP
Step 1 of 2: GTP diphosphokinase (EC 2.7.6.5). Genes: LfDm3_0089 (A0A0C1PPB9)
  GTP + ATP = guanosine 3'-diphosphate 5'-triphosphate + AMP [RHEA:22088]

Not placed at a step:
Other members. Genes: LfDm3_0745 (A0A0C1M6B6)

Pathway: ppGpp biosynthesis (purine metabolism) in Fructilactobacillus fructivorans.
